EMBL GEMs Mycobacterium obuense DSM 44075: Exchange and demand reactions
Organism: Mycobacterium obuense DSM 44075
144 reactions.

Boundary reactions, extracellular space, both ways: D-Glucose; H2O; H+; 2-Phosphoglycolate; 3-Oxoadipate; Chloride; L-alanine-D-glutamate-meso-2,6-diaminoheptanedioate-D-alanine; L-Arabinose; 4-Aminobutanoate; Acetaldehyde; Choline; Phosphate; Acetyl-cystine-bimane; Adenosine; Inosine; Ammonium; Acetamide; 2-Oxoglutarate; L-Malate; L-Asparagine; L-Cysteine; L-Glutamine; L-Threonine; L-Arginine; Allantoin; Cys-Gly; Maltose; Maltotriose; N-Acetyl-D-glucosamine(anhydrous)N-Acetylmuramic acid; D Arabinose; Fe3+; L-Lysine; Ornithine; L-Ascorbate; L-Aspartate; L-Phenylalanine; Potassium; L-Proline; Beta-Alanine; Bimane; Butanesulfonate; Butanesulfonate; Butyrate (n-C4:0); Benzoate; Calcium; 1,5-Diaminopentane; Cellulose (n=6 repeating units); Choline sulfate; Citrate; Magnesium; Mn2+; Co2+; Zinc; Succinate; Formate; CO2; L-Carnitine; Cytosine; Cu2+; Cyanate; O2; L-Glutamate; Cytidine; Deoxyadenosine; Decanoate (n-C10:0); 2-Dehydro-3-deoxy-D-gluconate; D-Lactate; Ethanolamine; Ethanesulfonate; Ethanesulfonate; Fe2+; Enterochelin; Formamide; Folate; D-Fructose; Fumarate; D-Galactose; Galactitol; D-Glucarate; Beta-1,3/1,4-glucan (Barley, n=6, Glc beta1->3,4 Glc); Beta-1,3/1,4-glucan (Barley, n=4, Glc beta1->3,4 Glc); Glycerol 3-phosphate; Glycine betaine; Glycolate; Guanosine; Guanine; Hydrogen sulfide; 3-hydroxycinnamic acid; Protoheme; Hexanesulfonate; L-Histidine; 4-Hydroxyphenylacetate; 3-(3-hydroxy-phenyl)propionate; Hypoxanthine; Taurine; Myo-Inositol; Isethionic acid; Isethionate; Lactose; L-Lactate; Laminaribiose; Maltoheptaose; L-Methionine; Molybdate; Undecaprenyl-diphospho-N-acetylmuramoyl-(N-acetylglucosamine)-L-ala-D-glu-meso-2,6-diaminopimeloyl-D-ala-D-ala; Methanesulfonate; Nitrite; Nitric oxide; Oxaloacetate; Undecaprenyl diphosphate galactose-rhamnose-mannose-abequose-acetyl; Octanoate (n-C8:0); Orotate; Phenylacetic acid; Phthiocerol dimycocerosate A (Mtb); (R)-Pantothenate; Propionate (n-C3:0); Phenol phthiocerol dimycocerosate (Mtb); L-Prolinylglycine; Putrescine; Sulfate; Urate; L-Tyrosine; Raffinose; Ribitol; Spermidine; D-Ribose; Salmochelin-S4; D-Sorbitol; Shikimate; Sulfur; Sulfoacetate; Sulfoacetate; Thiamin; Trehalose; Thiosulfate; Uracil; Xanthine; Xanthosine; Xylotriose; D-Xylose; Xylobiose.
Boundary reactions, cytosol, leaves the system: 4-Hydroxy-benzyl alcohol; Bis-molybdopterin guanine dinucleotide; Siroheme.